phaeogem Aureococcus anophagefferens: phosphatidate biosynthesis (yeast)
Organism: Aureococcus anophagefferens
4 reactions and 22 genes.

1. sn-Glycerol-3-phosphate:NAD+ 2-oxidoreductase
   glycerone phosphate + NADH + H+ → NAD+ + sn-glycerol 3-phosphate  (cytosol)
   Genes: (EGB01740) or (EGB05610) or (EGB05953) or (EGB03979 and EGB05610)

2. RXNQT-4385
   oleoyl-CoA + sn-glycerol 3-phosphate → 1-oleoyl-sn-glycerol 3-phosphate + CoA  (cytosol)
   Genes: (EGB03704 and EGB04179) or (EGB08639) or (EGB12140) or (EGB05537) or (EGB03975)

3. RXN-15043
   oleoyl-CoA + 1-oleoyl-sn-glycerol 3-phosphate → bisoleoyl phosphatidate + CoA  (cytosol)
   Genes: (EGB06932) or (EGB05322) or (EGB10684) or (EGB12260) or (EGB06191) or (EGB02986) or (EGB07240) or (EGB10013) or (EGB07211) or (EGB05516)

4. RXN-15044
   glycerone phosphate + oleoyl-CoA → 1-oleoyl-2-lyso-glycerone phosphate + CoA  (cytosol)
   Genes: (EGB12140) or (EGB09443) or (EGB09676)